A KEGG organism pathway
Organism: Candidatus Jettenia sp. (Prokaryotes > Bacteria > Planctomycetota > Jettenia)
The steps and any description are KEGG's general ones. This genome's genes are matched to them by orthology.
Only part of this genome's gene assignments is listed here.

[Reactions]
Benzoyl phosphate => Benzoate. Benzoyl phosphate + H2O <=> Benzoate + Orthophosphate (R01421, EC 3.6.1.7). Catalysed by acylphosphatase: L3J17_13040.
Phenol => 4-Hydroxybenzoate. 4-Hydroxybenzoate <=> Phenol + CO2 (R01238, EC 4.1.1.61). Catalysed by flavin prenyltransferase: L3J17_02855.

This pathway is Aminobenzoate degradation - Candidatus Jettenia sp..
KEGG pathway jet00627
Class: Metabolism > Xenobiotics biodegradation and metabolism
